Glycolysis in Methylogaea oryzae

Class: Carbohydrate degradation. Proteins placed by automatic annotation (unreviewed entries).

Sub-pathway: D-glyceraldehyde 3-phosphate and glycerone phosphate from D-glucose
Step 2 of 4: glucose-6-phosphate isomerase (EC 5.3.1.9). Genes: pgi (MoryE10_31350, A0A8D4VU31)
  alpha-D-glucose 6-phosphate = beta-D-fructose 6-phosphate [RHEA:11816]
Step 3 of 4: diphosphate--fructose-6-phosphate 1-phosphotransferase (EC 2.7.1.90). Genes: pfk (MoryE10_23740, A0A8D4VP17)
  beta-D-fructose 6-phosphate + diphosphate = beta-D-fructose 1,6-bisphosphate + phosphate + H(+) [RHEA:13613]
Step 4 of 4: fructose-bisphosphate aldolase (EC 4.1.2.13). Genes: fbaA (MoryE10_11690, A0A8D4VMF9)
  beta-D-fructose 1,6-bisphosphate = D-glyceraldehyde 3-phosphate + dihydroxyacetone phosphate [RHEA:14729]

Sub-pathway: D-glyceraldehyde 3-phosphate from glycerone phosphate
Step 1 of 1: triose-phosphate isomerase (EC 5.3.1.1). Genes: tpiA-1 (MoryE10_08510, A0A8D5ALL6)
  D-glyceraldehyde 3-phosphate = dihydroxyacetone phosphate [RHEA:18585]

Sub-pathway: pyruvate from D-glyceraldehyde 3-phosphate
Step 2 of 5: phosphoglycerate kinase (EC 2.7.2.3). Genes: pgk (MoryE10_30360, A0A8D4VUC1)
  (2R)-3-phosphoglycerate + ATP = (2R)-3-phospho-glyceroyl phosphate + ADP [RHEA:14801]
Step 3 of 5: phosphoglycerate mutase (2,3-diphosphoglycerate-dependent) (EC 5.4.2.11); phosphoglycerate mutase (2,3-diphosphoglycerate-independent) (EC 5.4.2.12). Genes: gpmI (MoryE10_22210, A0A8D4VPE5)
  (2R)-2-phosphoglycerate = (2R)-3-phosphoglycerate [RHEA:15901]
Step 4 of 5: phosphopyruvate hydratase (EC 4.2.1.11). Genes: eno (MoryE10_14320, A0A8D5AI04)
  (2R)-2-phosphoglycerate = phosphoenolpyruvate + H2O [RHEA:10164]
